Organism: Cucumis sativus
Source: MapMan bin assignment (MapMan store resource 536)

Type-II (6):
csav3_6g012430 csav3_7g004140 csav3_6g016160 csav3_1g011780 csav3_4g030790 csav3_6g049800

Oxidase (1):
csav3_4g009450

Mitochondrial uncoupling protein (2):
csav3_4g025940, csav3_6g016490

MapMan bin: Cellular respiration > oxidative phosphorylation > alternative NAD(P)H dehydrogenase activities
Identifier: 2.4.2
Parent bin: Cellular respiration > oxidative phosphorylation
Child terms with annotated genes: Cellular respiration > oxidative phosphorylation > alternative NAD(P)H dehydrogenase activities > type-II NAD(P)H dehydrogenase activities (6); Cellular respiration > oxidative phosphorylation > alternative NAD(P)H dehydrogenase activities > alternative oxidase (AOx) (1); Cellular respiration > oxidative phosphorylation > alternative NAD(P)H dehydrogenase activities > mitochondrial uncoupling protein (PUMP) (2)
